A KEGG organism pathway
Organism: Acetilactobacillus jinshanensis (Prokaryotes > Bacteria > Bacilli > Acetilactobacillus)
Genes are placed on KEGG's reference pathway by orthology. The organism may not use every step.

## Genes
ELX58_05795: 5-formyltetrahydrofolate cyclo-ligase [K01934; EC 6.3.3.2]
ELX58_02375: dihydrofolate reductase [K00287; EC 1.5.1.3]
ELX58_05160: serine hydroxymethyltransferase [K00600; EC 2.1.2.1]
ELX58_02370: thymidylate synthase [K00560; EC 2.1.1.45]

The pathway described above: Folate transport and metabolism - Acetilactobacillus jinshanensis
KEGG pathway lji04981
Class: Organismal Systems > Digestive system
